Pyruvate fermentation to lactate in Actinomyces graevenitzii C83

Class: Fermentation. Proteins placed by automatic annotation (unreviewed entries).

Sub-pathway: (S)-lactate from pyruvate
Step 1 of 1: L-lactate dehydrogenase (EC 1.1.1.27). Genes: ldh (HMPREF0045_00307, G9PD28)
  (S)-lactate + NAD(+) = pyruvate + NADH + H(+) [RHEA:23444]
